A KEGG organism pathway
Organism: Plasmodium coatneyi (Eukaryotes > Protists > Alveolates > Apicomplexans)
Genes are placed on KEGG's reference pathway by orthology. The organism may not use every step.

Reaction sequence 1 (genes listed for only part of it)
Step 1: Malonyl-[acyl-carrier protein] => Malonyl-[acp] methyl ester. Reaction R09543. No gene is listed for this step.
Step 2: Malonyl-[acp] methyl ester => 3-Ketoglutaryl-[acp] methyl ester. Malonyl-[acp] methyl ester + Malonyl-[acyl-carrier protein] <=> 3-Ketoglutaryl-[acp] methyl ester + CO2 + Acyl-carrier protein (R10115, EC 2.3.1.179). Catalysed by 3-oxoacyl-[acyl-carrier-protein] synthase II: PCOAH_00034210.
Step 3: 3-Ketoglutaryl-[acp] methyl ester => 3-Hydroxyglutaryl-[acp] methyl ester. 3-Ketoglutaryl-[acp] methyl ester + NADPH + H+ <=> 3-Hydroxyglutaryl-[acp] methyl ester + NADP+ (R10116, EC 1.1.1.100). Catalysed by 3-oxoacyl-[acyl-carrier protein] reductase: PCOAH_00016910.
Step 4: 3-Hydroxyglutaryl-[acp] methyl ester => Enoylglutaryl-[acp] methyl ester. 3-Hydroxyglutaryl-[acp] methyl ester <=> Enoylglutaryl-[acp] methyl ester + H2O (R10117, EC 4.2.1.59). Catalysed by 3-hydroxyacyl-[acyl-carrier-protein] dehydratase: PCOAH_00043560.
Step 5: Enoylglutaryl-[acp] methyl ester => Glutaryl-[acp] methyl ester. Enoylglutaryl-[acp] methyl ester + NADPH + H+ <=> Glutaryl-[acp] methyl ester + NADP+ (R10118, EC 1.3.1.10). Catalysed by enoyl-[acyl-carrier protein] reductase I: PCOAH_00035280.
Step 6: Glutaryl-[acp] methyl ester => 3-Ketopimeloyl-[acp] methyl ester. Glutaryl-[acp] methyl ester + Malonyl-[acyl-carrier protein] <=> 3-Ketopimeloyl-[acp] methyl ester + CO2 + Acyl-carrier protein (R10119, EC 2.3.1.179). Catalysed by 3-oxoacyl-[acyl-carrier-protein] synthase II: PCOAH_00034210.
Step 7: 3-Ketopimeloyl-[acp] methyl ester => 3-Hydroxypimeloyl-[acp] methyl ester. 3-Ketopimeloyl-[acp] methyl ester + NADPH + H+ <=> 3-Hydroxypimeloyl-[acp] methyl ester + NADP+ (R10120, EC 1.1.1.100). Catalysed by 3-oxoacyl-[acyl-carrier protein] reductase: PCOAH_00016910.
Step 8: 3-Hydroxypimeloyl-[acp] methyl ester => Enoylpimeloyl-[acp] methyl ester. 3-Hydroxypimeloyl-[acp] methyl ester <=> Enoylpimeloyl-[acp] methyl ester + H2O (R10121, EC 4.2.1.59). Catalysed by 3-hydroxyacyl-[acyl-carrier-protein] dehydratase: PCOAH_00043560.
Step 9: Enoylpimeloyl-[acp] methyl ester => Pimeloyl-[acyl-carrier protein] methyl ester. Enoylpimeloyl-[acp] methyl ester + NADPH + H+ <=> Pimeloyl-[acyl-carrier protein] methyl ester + NADP+ (R10122, EC 1.3.1.10). Catalysed by enoyl-[acyl-carrier protein] reductase I: PCOAH_00035280.
Step 10: Pimeloyl-[acyl-carrier protein] methyl ester => Pimeloyl-[acyl-carrier protein]. Reaction R09725. No gene is listed for this step.

Name of this pathway: Biotin metabolism - Plasmodium coatneyi
KEGG pathway pcot00780
Class: Metabolism > Metabolism of cofactors and vitamins
